S-adenosylmethioninamine biosynthesis in Microvirga makkahensis

Class: Amine and polyamine biosynthesis. Proteins placed by automatic annotation (unreviewed entries).

Sub-pathway: S-adenosylmethioninamine from S-adenosyl-L-methionine
Step 1 of 1: adenosylmethionine decarboxylase (EC 4.1.1.50). Genes: speD (GR328_03505, A0A7X3SMZ8)
  S-adenosyl-L-methionine + H(+) = S-adenosyl 3-(methylsulfanyl)propylamine + CO2 [RHEA:15981]
